Protein homeostasis > ubiquitin-proteasome system > 26S proteasome > 19S regulatory particle > non-ATPase components > regulatory component RPN6
Tarenaya hassleriana, MapMan bin assignment (PLAZA 5.0)

Identifier: 19.2.5.2.2.5
Parent bin: Protein homeostasis > ubiquitin-proteasome system > 26S proteasome > 19S regulatory particle > non-ATPase components

Genes assigned to this bin (2):
- THA.LOC104813526
- THA.LOC104817802
